MapMan bin: Cell cycle organisation > mitosis and meiosis > metaphase to anaphase transition > Anaphase-Promoting Complex/Cyclosome (APC/C)-dependent ubiquitination > E2 ubiquitin-conjugating protein
Species: Durio zibethinus
Database: MapMan bin assignment (PLAZA 5.0)
Identifier: 13.3.3.1.2
Parent bin: Cell cycle organisation > mitosis and meiosis > metaphase to anaphase transition > Anaphase-Promoting Complex/Cyclosome (APC/C)-dependent ubiquitination

Genes assigned to this bin (3):
- Duzib106G0776
- Duzib168G0922
- Duzib170G1013
